Organism: Gallus gallus

Inferred computationally, by protein orthology, from the curated human pathway; names of forms and residue numbers follow that pathway's proteins.

Steps (the source gives no order):

Reaction 1: AKT phosphorylates MDM2
MDM2 + 2 ATP -> 2 ADP + phospho-MDM2 {O-phospho-L-serine at 166, O-phospho-L-serine at 188}
Takes place in: cytosol
Catalyst: p-T308,S473-AKT1, protein serine/threonine kinase activity (active unit: p-T308,S473-AKT1) (EC 2.7.11.-)
Where:
  p-T308,S473-AKT1: with O-phospho-L-threonine at 308, O-phospho-L-serine at 473
References, PMID: 15527798, 15169778, 11715018, 11504915
Follows, from another pathway: MDM2 translocates to the cytosol
Leads on, in another pathway, to: MDM2 translocates to the nucleus

Reaction 2: AKT phosphorylates caspase-9
ATP + CASP9(1-416) -> ADP + p-S196-CASP9(1-416)
Takes place in: cytosol
Catalyst: p-T308,S473-AKT1, protein serine/threonine kinase activity (active unit: p-T308,S473-AKT1) (EC 2.7.11.-)
Where:
  p-S196-CASP9(1-416): with O-phospho-L-serine at 196
References, PMID: 9812896

Reaction 3: AKT phosphorylates TSC2, inhibiting it
2 ATP + TSC2 -> 2 ADP + phospho-TSC2 {O-phospho-L-serine at 939, O-phospho-L-threonine at 1462}
Takes place in: cytosol
Catalyst: p-T308,S473-AKT1, protein serine/threonine kinase activity (active unit: p-T308,S473-AKT1) (EC 2.7.11.-)
References, PMID: 12172553, 12150915
Leads on, in another pathway, to: p-S939,T1462-TSC2 binding to 14-3-3 dimer is negatively regulated by DDIT4

Reaction 4: AKT phosphorylates p21Cip1 and p27Kip1
p21,p27 + ATP -> ADP + p-T-CDKN1A/B
Takes place in: cytosol
Catalyst: p-T308,S473-AKT1, protein serine/threonine kinase activity (active unit: p-T308,S473-AKT1) (EC 2.7.11.-)
Where:
  p21,p27 = any of CDKN1A, CDKN1B
  p-T-CDKN1A/B = any of phospho-CDKN1A {O-phospho-L-threonine at 145}, phospho-CDKN1B {O-phospho-L-threonine at 157}
References, PMID: 12244303, 11231573

Reaction 5: AKT phosphorylates IKKalpha
ATP + CWF19L1 -> ADP + phospho-CWF19L1 {O-phospho-L-threonine at 23}
Takes place in: cytosol
Catalyst: p-T308,S473-AKT1, protein serine/threonine kinase activity (active unit: p-T308,S473-AKT1) (EC 2.7.11.-)
References, PMID: 10485710

Reaction 6: AKT phosphorylates MKRN1
ATP + MKRN4P -> ADP + phospho-MKRN4P
Takes place in: cytosol
Catalyst: p-T308,S473-AKT1, protein serine/threonine kinase activity (active unit: p-T308,S473-AKT1) (EC 2.7.11.-)
Where:
  phospho-MKRN4P: with O-phospho-L-serine at 109
References, PMID: 26183061
Leads on, in another pathway, to: MKRN1 polyubiquitinates PTEN

Participating genes (8): AKT1, CASP9, CDKN1A, CDKN1B, CWF19L1, MDM2, MKRN4P, TSC2

These steps make up the pathway: AKT phosphorylates targets in the cytosol
Reactome R-GGA-198323; GO: phosphatidylinositol 3-kinase/protein kinase B signal transduction (GO:0043491)

Part of: PI3K/AKT Signaling